L-phenylalanine degradation in Psychrobacter aquaticus CMS 56

Class: Amino-acid degradation. Proteins placed by automatic annotation (unreviewed entries).

Sub-pathway: acetoacetate and fumarate from L-phenylalanine
Step 1 of 6: phenylalanine 4-monooxygenase (EC 1.14.16.1). Genes: M917_1872 (U4T8V7)
  (6R)-L-erythro-5,6,7,8-tetrahydrobiopterin + L-phenylalanine + O2 = (4aS,6R)-4a-hydroxy-L-erythro-5,6,7,8-tetrahydrobiopterin + L-tyrosine [RHEA:20273]

Not placed at a step:
Other members. Genes: M917_1868 (U4T364)
